MapMan bin: Solute transport > carrier-mediated transport > BART superfamily > BASS family > small solute transporter (BASS)
Species: Spirodela polyrhiza
Database: MapMan bin assignment (MapMan store resource 545)
Identifier: 24.2.5.1.2
Parent bin: Solute transport > carrier-mediated transport > BART superfamily > BASS family

Genes assigned to this bin (1):
- spipo0g0005400
